5-phospho-alpha-D-ribose 1-diphosphate biosynthesis in Vagococcus zengguangii

Class: Metabolic intermediate biosynthesis. Proteins placed by automatic annotation (unreviewed entries).

Sub-pathway: 5-phospho-alpha-D-ribose 1-diphosphate from D-ribose 5-phosphate (route I)
Step 1 of 1: ribose-phosphate diphosphokinase (EC 2.7.6.1). Genes: prs (FA707_01390, A0A4D7CTD6)
  D-ribose 5-phosphate + ATP = 5-phospho-alpha-D-ribose 1-diphosphate + AMP + H(+) [RHEA:15609]

Not placed at a step:
Member: phosphopentomutase (EC 5.4.2.7). Genes: deoB (FA707_00220, A0A4D7CRL0)
  alpha-D-ribose 1-phosphate = D-ribose 5-phosphate [RHEA:18793]
  2-deoxy-alpha-D-ribose 1-phosphate = 2-deoxy-D-ribose 5-phosphate [RHEA:27658]
